Organism: Galdieria sulphuraria
Source: MapMan bin assignment (Mercator4 X4, Ensembl Plants 39)

Genes assigned to this bin (1):
- Gasu_57750 (nuclear transcription factor Y, beta)

MapMan bin: RNA biosynthesis > transcriptional activation > NF-Y transcription factor complex > NF-YB component
Identifier: 15.7.54.2
Parent bin: RNA biosynthesis > transcriptional activation > NF-Y transcription factor complex
